Organism: Ectothiorhodospira haloalkaliphila. Proteins placed by automatic annotation (unreviewed entries).

Sub-pathway: (S)-tetrahydrodipicolinate from L-aspartate
Step 1 of 4: aspartate kinase (EC 2.7.2.4). Genes: M911_06050 (W8L4F7)
  L-aspartate + ATP = 4-phospho-L-aspartate + ADP [RHEA:23776]
Step 2 of 4: aspartate-semialdehyde dehydrogenase (EC 1.2.1.11). Genes: asd (M911_05935, W8L4E3)
  L-aspartate 4-semialdehyde + phosphate + NADP(+) = 4-phospho-L-aspartate + NADPH + H(+) [RHEA:24284]
Step 3 of 4: 4-hydroxy-tetrahydrodipicolinate synthase (EC 4.3.3.7). Genes: dapA (M911_03180, W8L316)
  L-aspartate 4-semialdehyde + pyruvate = (2S,4S)-4-hydroxy-2,3,4,5-tetrahydrodipicolinate + H2O + H(+) [RHEA:34171]
Step 4 of 4: 4-hydroxy-tetrahydrodipicolinate reductase (EC 1.17.1.8). Genes: dapB (M911_04465, W8L3Q0)
  (S)-2,3,4,5-tetrahydrodipicolinate + NAD(+) + H2O = (2S,4S)-4-hydroxy-2,3,4,5-tetrahydrodipicolinate + NADH + H(+) [RHEA:35323]
  (S)-2,3,4,5-tetrahydrodipicolinate + NADP(+) + H2O = (2S,4S)-4-hydroxy-2,3,4,5-tetrahydrodipicolinate + NADPH + H(+) [RHEA:35331]

Sub-pathway: LL-2,6-diaminopimelate from (S)-tetrahydrodipicolinate (succinylase route)
Step 1 of 3: 2,3,4,5-tetrahydropyridine-2,6-dicarboxylate N-succinyltransferase (EC 2.3.1.117). Genes: dapD (M911_05300, W8KG01)
  (S)-2,3,4,5-tetrahydrodipicolinate + succinyl-CoA + H2O = (S)-2-succinylamino-6-oxoheptanedioate + CoA [RHEA:17325]

Sub-pathway: DL-2,6-diaminopimelate from LL-2,6-diaminopimelate
Step 1 of 1: diaminopimelate epimerase (EC 5.1.1.7). Genes: dapF (M911_00445, W8KDR1)
  (2S,6S)-2,6-diaminopimelate = meso-2,6-diaminopimelate [RHEA:15393]

Sub-pathway: L-lysine from DL-2,6-diaminopimelate
Step 1 of 1: diaminopimelate decarboxylase (EC 4.1.1.20). Genes: lysA (M911_00335, W8KDP7)
  meso-2,6-diaminopimelate + H(+) = L-lysine + CO2 [RHEA:15101]

Pathway: L-lysine biosynthesis via DAP pathway (amino-acid biosynthesis) in Ectothiorhodospira haloalkaliphila.
